Pathway: TGF-beta signaling pathway - Cardiocondyla obscurior
KEGG pathway cobs04350
Organism: Cardiocondyla obscurior (Eukaryotes > Animals > Insects > Hymenoptera)
Projected from a reference pathway through KEGG orthologs, so not all of it need apply to this organism.
Only part of this genome's gene assignments is listed here.
Class: Environmental Information Processing > Signal transduction

The transforming growth factor-beta (TGF-beta) family members, which include TGF-betas, activins and bone morphogenetic proteins (BMPs), are structurally related secreted cytokines found in species ranging from worms and insects to mammals. A wide spectrum of cellular functions such as proliferation, apoptosis, differentiation and migration are regulated by TGF-beta family members. TGF-beta family member binds to the Type II receptor and recruits Type I, whereby Type II receptor phosphorylates and activates Type I. The Type I receptor, in turn, phosphorylates receptor-activated Smads ( R-Smads: Smad1, Smad2, Smad3, Smad5, and Smad8). Once phosphorylated, R-Smads associate with the co-mediator Smad, Smad4, and the heteromeric complex then translocates into the nucleus. In the nucleus, Smad complexes activate specific genes through cooperative interactions with other DNA-binding and coactivator (or co-repressor) proteins.

[Interactions and regulation (reference wiring, genes placed by orthology)]
* 139105528 [BMP4] activates Tkv.
* Tkv activates 139107166 [SMAD1] by phosphorylation.
* Tkv binds Wit and Fra.
* Actbeta activates Tkv.
* 139103607 [NBL1] inhibits Gbb/139105528 [BMP4].
* Gbb/139105528 [BMP4] activates Wit.
* Sog inhibits Gbb/139105528 [BMP4].
* 139107166 [SMAD1] activates Med.
* 139111496 [BAMBI] inhibits Tkv.
* The complex of Med + 139107166 [SMAD1] induces expression of Emc.
* Rl inhibits 139107166 [SMAD1] and Smox.
* Smox activates Med.
* L(2)k09913/139104103 [TMEM53] inhibits 139107166 [SMAD1].
* Man1 inhibits 139107166 [SMAD1] and Smox.
* 139111496 [BAMBI] inhibits Babo.
* Babo activates Smox by phosphorylation.
* Dad inhibits Smox and 139107166 [SMAD1].
* Dad binds Smurf.
* Smurf inhibits Babo.
* Sara dissociates from Smox.
* The complex of Med + Smox activates the complex of Dp + 139102950 [E2F4_5] + 139109674 [RBL1].
* The complex of Skpa + Cul1 + Roc1a inhibits Smox.
* 139108069 [SKI] binds the complex of Hdac1/139101960 [HDAC1_2] + Sin3a.
* The complex of 139108069 [SKI] + Hdac1/139101960 [HDAC1_2] + Sin3a inhibits Med.
* 139113166 [TGIF1] inhibits Smox.
* Actbeta activates Put.
* Rho1 activates 139107112 [ROCK1].

[Genes]
* Skpa (139111348): S-phase kinase-associated protein 1 [K03094]
* Cul1 (139109550): cullin 1 [K03347]
* Pp2a-29b (139101401): serine/threonine-protein phosphatase 2A regulatory subunit A [K03456]
* Roc1a (139105293): E3 ubiquitin-protein ligase RBX1 [K03868; EC 2.3.2.32]
* Rl (139101247): mitogen-activated protein kinase 1/3 [K04371; EC 2.7.11.24]
* Mts (139113303): serine/threonine-protein phosphatase 2A catalytic subunit [K04382; EC 3.1.3.16]
* 139112225: E1A/CREB-binding protein [K04498; EC 2.3.1.48]
* Med (139108575): mothers against decapentaplegic homolog 4 [K04501]
* Rho1 (139108462): Ras homolog gene family, member A [K04513]
* 139107112: Rho-associated protein kinase 1 [K04514; EC 2.7.11.39]
* Sog (139102068): chordin [K04657]
* 139105528: bone morphogenetic protein 4 [K04662]
* Wit (139109101): bone morphogenetic protein receptor type-2 [K04671; EC 2.7.11.30]
* Babo (139110498): TGF-beta receptor type-1 [K04674; EC 2.7.11.30]
* 139107166: mothers against decapentaplegic homolog 1 [K04676]
* Dad (139102591): mothers against decapentaplegic homolog 6 [K04677]
* Smurf (139109288): E3 ubiquitin ligase SMURF1/2 [K04678; EC 2.3.2.26]
* Sara (139110718): MAD, mothers against decapentaplegic interacting protein [K04679]
* 139109674: retinoblastoma-like protein 1 [K04681]
* 139102950: transcription factor E2F4/5 [K04682]
* Dp (139106872): transcription factor Dp-1 [K04683]
* 139101960: histone deacetylase 1/2 [K06067; EC 3.5.1.98]
* Hdac1 (139106223): histone deacetylase 1/2 [K06067; EC 3.5.1.98]
* Fra (139109360): neogenin [K06766]
* 139104005: fibrillin 1 [K06825]
* 139111496: BMP and activin membrane-bound inhibitor [K10162]
* Sin3a (139105370): paired amphipathic helix protein Sin3a [K11644]
* Tkv (139102449): bone morphogenetic protein receptor type-1B [K13578; EC 2.7.11.30]
* Put (139103810): activin receptor type-2B [K13596; EC 2.7.11.30]
* Gbb (139111657): bone morphogenetic protein 7 [K16621]
* Emc (139106660): DNA-binding protein inhibitor ID, other [K17696]
* 139113166: homeobox protein TGIF1 [K19383]
* Man1 (139109018): inner nuclear membrane protein Man1 [K19410]
* 139103607: neuroblastoma suppressor of tumorigenicity 1 [K19558]
* Actbeta (139112171): inhibin beta B chain [K22687]
* Smox (139108244): mothers against decapentaplegic homolog 3 [K23605]
* 139108069: Ski oncogene [K26503]
* L(2)k09913 (139102280): transmembrane protein 53 [K28359]
* 139104103: transmembrane protein 53 [K28359]
